Gluconeogenesis in Methanothrix soehngenii GP6

Genome GCF_000204415.1 (Euryarchaeota); 3 of 6 orthologous groups present.

- PpsA, Phosphoenolpyruvate synthase/pyruvate phosphate dikinase (COG0574; EC 2.7.9.1;EC 2.7.9.2): MCON_RS12260 (WP_013720275.1, 760 aa)
- Fbp, Fructose-1,6-bisphosphatase (COG0158; EC 3.1.3.11): MCON_RS10710 (WP_013719985.1, 312 aa)
- SuhB, Archaeal fructose-1,6-bisphosphatase (COG0483; EC 3.1.3.11): MCON_RS08890 (WP_013719658.1, 272 aa)
Not found in this genome: PckA (COG1866), PckG (COG1274), FbpC (COG3855)
